Galactose metabolism - Paenibacillus sabinae
KEGG pathway psab00052
Organism: Paenibacillus sabinae (Prokaryotes > Bacteria > Bacilli > Paenibacillus)
Genes are placed on KEGG's reference pathway by orthology. The organism may not use every step.
Class: Metabolism > Carbohydrate metabolism

## Galactose degradation, Leloir pathway, galactose => alpha-D-glucose-1P (module M00632, complete in this genome)
Step 1: D-Galactose <=> alpha-D-Galactose (R10619, EC 5.1.3.3). Catalysed by aldose 1-epimerase: PSAB_11230, PSAB_19835.
Step 2: alpha-D-Galactose => alpha-D-Galactose 1-phosphate. ATP + alpha-D-Galactose <=> ADP + alpha-D-Galactose 1-phosphate (R01092, EC 2.7.1.6). Catalysed by galactokinase: PSAB_17060.
Step 3: alpha-D-Galactose 1-phosphate + UDP-glucose <=> UDP-alpha-D-galactose + D-Glucose 1-phosphate. UDP-glucose + alpha-D-Galactose 1-phosphate <=> D-Glucose 1-phosphate + UDP-alpha-D-galactose (R00955, EC 2.7.7.12). Catalysed by UDPglucose--hexose-1-phosphate uridylyltransferase: PSAB_07950.
Step 4: UDP-alpha-D-galactose <=> UDP-glucose. UDP-glucose <=> UDP-alpha-D-galactose (R00291, EC 5.1.3.2). Catalysed by UDP-glucose 4-epimerase: PSAB_04275, PSAB_07945, PSAB_18940.

## Further reactions
D-Tagatose 6-phosphate <=> D-Tagatose 1,6-bisphosphate. D-Tagatose 6-phosphate + ATP <=> D-Tagatose 1,6-bisphosphate + ADP (R03236, EC 2.7.1.11). Catalysed by 6-phosphofructokinase 1: PSAB_09710; 6-phosphofructokinase 2: PSAB_09280.
D-Tagatose 1,6-bisphosphate <=> Glycerone phosphate + D-Glyceraldehyde 3-phosphate (R01069, EC 4.1.2.40). Catalysed by tagatose 1,6-diphosphate aldolase: PSAB_13170.
D-Tagatose 6-phosphate <=> D-Tagatose 1,6-bisphosphate. CTP + D-Tagatose 6-phosphate <=> CDP + D-Tagatose 1,6-bisphosphate (R03237, EC 2.7.1.11). Catalysed by 6-phosphofructokinase 1: PSAB_09710; 6-phosphofructokinase 2: PSAB_09280.
D-Tagatose 6-phosphate <=> D-Tagatose 1,6-bisphosphate. UTP + D-Tagatose 6-phosphate <=> UDP + D-Tagatose 1,6-bisphosphate (R03238, EC 2.7.1.11). Catalysed by 6-phosphofructokinase 1: PSAB_09710; 6-phosphofructokinase 2: PSAB_09280.
D-Tagatose 6-phosphate <=> D-Tagatose 1,6-bisphosphate. ITP + D-Tagatose 6-phosphate <=> IDP + D-Tagatose 1,6-bisphosphate (R03239, EC 2.7.1.11). Catalysed by 6-phosphofructokinase 1: PSAB_09710; 6-phosphofructokinase 2: PSAB_09280.
alpha-D-Glucose <=> alpha-D-Glucose 6-phosphate. ATP + alpha-D-Glucose <=> ADP + alpha-D-Glucose 6-phosphate (R01786, EC 2.7.1.2). Catalysed by glucokinase: PSAB_00730.
alpha-D-Galactosyl-(1->3)-1D-myo-inositol <=> D-Galactose + myo-Inositol. alpha-D-Galactosyl-(1->3)-1D-myo-inositol + H2O <=> myo-Inositol + D-Galactose (R01194, EC 3.2.1.22). Catalysed by alpha-galactosidase: PSAB_12220; alpha-galactosidase: PSAB_03840.
Raffinose => Sucrose. Raffinose + H2O <=> D-Galactose + Sucrose (R01103, EC 3.2.1.22). Catalysed by alpha-galactosidase: PSAB_12220; alpha-galactosidase: PSAB_03840.
Sucrose => D-Glucose + D-Fructose. Sucrose + H2O <=> D-Fructose + D-Glucose (R00801, EC 3.2.1.10, 3.2.1.20, 3.2.1.26). Catalysed by oligo-1,6-glucosidase: PSAB_02200, PSAB_05300, PSAB_18055, PSAB_18720, PSAB_06370, PSAB_09035; alpha-glucosidase: PSAB_02520, PSAB_02525, PSAB_07025, PSAB_11555, PSAB_23455, PSAB_20345, PSAB_22865; beta-fructofuranosidase: PSAB_02250, PSAB_17815, PSAB_20115, PSAB_04455, PSAB_05345.
Raffinose => Melibiose. Raffinose + H2O <=> Melibiose + D-Fructose (R02410, EC 3.2.1.26). Catalysed by beta-fructofuranosidase: PSAB_02250, PSAB_17815, PSAB_20115, PSAB_04455, PSAB_05345.
Melibiose => D-Galactose + D-Glucose. Melibiose + H2O <=> D-Galactose + D-Glucose (R01101, EC 3.2.1.22). Catalysed by alpha-galactosidase: PSAB_12220; alpha-galactosidase: PSAB_03840.
Stachyose => D-Galactose + Raffinose. Stachyose + H2O <=> Raffinose + D-Galactose (R03634, EC 3.2.1.22). Catalysed by alpha-galactosidase: PSAB_12220; alpha-galactosidase: PSAB_03840.
Stachyose => D-Gal alpha 1->6D-Gal alpha 1->6D-Glucose. Stachyose + H2O <=> D-Gal alpha 1->6D-Gal alpha 1->6D-Glucose + D-Fructose (R03635, EC 3.2.1.26). Catalysed by beta-fructofuranosidase: PSAB_02250, PSAB_17815, PSAB_20115, PSAB_04455, PSAB_05345.
D-Gal alpha 1->6D-Gal alpha 1->6D-Glucose => Melibiose + D-Galactose. D-Gal alpha 1->6D-Gal alpha 1->6D-Glucose + H2O <=> D-Galactose + Melibiose (R05549, EC 3.2.1.22). Catalysed by alpha-galactosidase: PSAB_12220; alpha-galactosidase: PSAB_03840.
D-Glucose 1-phosphate <=> UDP-glucose. UTP + D-Glucose 1-phosphate <=> Diphosphate + UDP-glucose (R00289, EC 2.7.7.9). Catalysed by UTP--glucose-1-phosphate uridylyltransferase: PSAB_04730, PSAB_21955.
D-Glucose 1-phosphate <=> alpha-D-Glucose 6-phosphate (R00959, EC 5.4.2.2). Catalysed by phosphoglucomutase: PSAB_22425.
3-beta-D-Galactosyl-sn-glycerol <=> Glycerol + D-Galactose. 3-beta-D-Galactosyl-sn-glycerol + H2O <=> D-Galactose + Glycerol (R01104, EC 3.2.1.22). Catalysed by alpha-galactosidase: PSAB_12220; alpha-galactosidase: PSAB_03840.
Epimelibiose <=> D-Mannose + D-Galactose. Epimelibiose + H2O <=> D-Mannose + D-Galactose (R01329, EC 3.2.1.22). Catalysed by alpha-galactosidase: PSAB_12220; alpha-galactosidase: PSAB_03840.
Melibiitol <=> D-Sorbitol + D-Galactose. Melibiitol + H2O <=> D-Sorbitol + D-Galactose (R02926, EC 3.2.1.22). Catalysed by alpha-galactosidase: PSAB_12220; alpha-galactosidase: PSAB_03840.

## Modules complete in this genome
Galactose degradation, Leloir pathway, galactose => alpha-D-glucose-1P (M00632)
UDP-Gal biosynthesis, Gal => UDP-Gal (M00554)
